A KEGG organism pathway
Organism: Aurantimicrobium sp. MWH-Uga1 (Prokaryotes > Bacteria > Actinomycetota > Aurantimicrobium)
Genes are placed on KEGG's reference pathway by orthology. The organism may not use every step.

[Reactions]
  Dolichyl phosphate D-mannose + [Protein]-L-serine <=> Dolichyl phosphate + G13027 (R07620, EC 2.4.1.109). Catalysed by dolichyl-phosphate-mannose-protein mannosyltransferase: pmt (AURUGA1_00333).

The pathway described above: Other types of O-glycan biosynthesis - Aurantimicrobium sp. MWH-Uga1
KEGG pathway auw00514
Class: Metabolism > Glycan biosynthesis and metabolism
